Organism: Streptococcus pneumoniae TIGR4. Proteins placed by automatic annotation (unreviewed entries).

Sub-pathway: CO(2) and NH(3) from carbamoyl phosphate
Step 1 of 1: carbamate kinase (EC 2.7.2.2). Genes: arcC (SP_2151, A0A0H2US27)
  hydrogencarbonate + NH4(+) + ATP = carbamoyl phosphate + ADP + H2O + H(+) [RHEA:10152]

Pathway: carbamoyl phosphate degradation (metabolic intermediate metabolism) in Streptococcus pneumoniae TIGR4.
